Cytoskeleton organisation > microtubular network > microtubule Tubulin heterodimer formation > Augmin gamma-Tubulin Ring Complex recruiting complex > component AUG8
Cucumis sativus, MapMan bin assignment (MapMan store resource 536)

Identifier: 20.1.2.2.8
Parent bin: Cytoskeleton organisation > microtubular network > microtubule Tubulin heterodimer formation > Augmin gamma-Tubulin Ring Complex recruiting complex

Genes assigned to this bin (2):
- csav3_1g029130
- csav3_2g007630
